Organism: Homo sapiens
Evidence: text mining, prediction, high-throughput screens or automatic expansion of pathway diagrams; not curated as such by hand

Text-mined or predicted regulation:
1. E2F1 (Transcription factor E2F1) regulates transcription of [this gene product] [PAZAR, DoRothEA confidence D; PMID 21310950]
2. Transcription factors without a cited paper, each regulates transcription of [this gene product]: CEBPA, CTCF, EGR1, ESR1, ETS1, FOXA1, HNF4A, MITF, SOX2, STAT1 [PAZAR, DoRothEA confidence D]; FOS [ENCODE-proximal, HOCOMOCO, PAZAR, DoRothEA confidence C]; NFYA, NFYB [ENCODE-proximal]; ZNF92 [ReMap, DoRothEA confidence D]

Target: WASF2
Identifier: Q9Y6W5
Protein name: Actin-binding protein WASF2